Triacylglycerol biosynthesis in Fusarium oligoseptatum

Class: Glycerolipid metabolism. Proteins placed by automatic annotation (unreviewed entries).

Member: diacylglycerol O-acyltransferase (EC 2.3.1.20). Genes: CEP52_003152 (A0A428UA87)
  an acyl-CoA + a 1,2-diacyl-sn-glycerol = a triacyl-sn-glycerol + CoA [RHEA:10868]
